EMBL GEMs Enterococcus rivorum LMG 25899: Anaplerotic Reactions
Organism: Enterococcus rivorum LMG 25899
3 reactions and 3 genes.
The model file names no subsystems; reactions are grouped by the subsystem or pathway that their identifiers have in BiGG, VMH, KEGG or MetaCyc, so a group may be only a fragment of its pathway.

reaction | equation | compartment | EC | gene rule | PMID
ME1: Malic enzyme (NAD) | L-Malate + Nicotinamide adenine dinucleotide → CO2 + Nicotinamide adenine dinucleotide - reduced + Pyruvate | cytosol | 1.1.1.39 | WP_069696908.1 | -
ME2: Malic enzyme (NADP) | L-Malate + Nicotinamide adenine dinucleotide phosphate → CO2 + Nicotinamide adenine dinucleotide phosphate - reduced + Pyruvate | cytosol | 1.1.1.40 | WP_069696908.1 | -
PPA: Inorganic diphosphatase | H2O + Diphosphate → H+ + 2 Phosphate | cytosol | 3.6.1.1 | WP_069698156.1 or WP_069699094.1 | -

Genes: WP_069696908.1, WP_069698156.1, WP_069699094.1